Thyroid hormones production and peripheral downstream signaling effects
Rattus norvegicus pathway, WikiPathways WP4746
This pathway was inferred from Homo sapiens pathway WP4746.gpml (WP4746_r140519) with a 95.0% conversion rate.
Classified as: thyroid follicular cell; glial cell; disease pathway; congenital hypothyroidism; thyroid-stimulating hormone signaling pathway; neuron

Congenital hypothyroidism is a genetic hormonal disorder of the thyroid hormone. Due to dyshormonogenesis, the production of the thyroid hormones is impaired resulting in increased birth weight, reduced LDL breakdown, decreased lipolysis, impaired glucose metabolism and decreased body temperature. This pathway diagram shows an overview of thyroid hormones production in thyroid gland and their relevant downstream signaling. Genes affected by mutations leading to congenital hypothyroidism are colored red.

How the pathway is wired:
- Shh stimulates Dio3 (PMID 17720805)
- Hypoxia stimulates Dio3 (PMID 18259611)
- Shh inhibits Dio2 (PMID 17720805)
- [Inflammation] stimulates Dio2 (PMID 22353746)
- Cold or overfeeding stimulates vesicle
- vesicle stimulates Norepinephrine (PMID 26482876, 28448947)
- Norepinephrine leads to Norepinephrine
- Norepinephrine binds Adrb3 (PMID 28448947)
- Adrb3 stimulates Adcy3 (PMID 28448947)
- Adcy3 stimulates cAMP (PMID 15964803)
- cAMP binds Prkaca (PMID 15964803)
- Prkaca stimulates CREB (Creb3) [nucleus] (PMID 15964803)
- Prkaca stimulates Map4k5 (PMID 15964803)
- Prkaca stimulates Kdm3b [nucleus]
- Prkaca stimulates Plin1 [vesicle] (PMID 24872083)
- Prkaca stimulates Nhsl1 [vesicle] (PMID 24872083)
- CREB (Creb3) [nucleus] stimulates Prdm16:Zfp516:Kdm1a complex (PMID 27693079)
- Map4k5 stimulates Mapkapk3 (PMID 15964803)
- Mapkapk3 stimulates Mapk14 (PMID 15964803)
- Mapk14 stimulates Ppargc1a [nucleus] (PMID 21317437)
- Mapk14 stimulates Atf2 [nucleus] (PMID 21317437)
- Ppargc1a [nucleus] stimulates Ucp1 [nucleus] (PMID 27693079)
- Ucp1 [nucleus] leads to Ucp1 [mitochondria] (PMID 25390014)
- Ucp1 [mitochondria] leads to Heat production in brown AT [mitochondria] (PMID 25390014)
- Ucp1 [mitochondria] leads to H⁺ [mitochondria]
- Atf2 [nucleus] stimulates Prdm16:Zfp516:Kdm1a complex (PMID 27693079)
- Atf2 [nucleus] stimulates Ucp1 [nucleus]
- Atf2 [nucleus] stimulates Ppargc1a [nucleus] (catalysed by Sirt6 [nucleus]; PMID 28723567)
- Atf2 [nucleus] stimulates Fgf21 [nucleus] (PMID 21317437)
- Fgf21 [nucleus] leads to Fgf21 (PMID 27681418)
- Fgf21 binds FGFR1:Klb complex (PMID 27681418)
- FGFR1:Klb complex stimulates Frs2 (PMID 27681418)
- Frs2 binds Grb2 (PMID 27681418)
- Grb2 stimulates AABR07039356.1 (Hrasl1) (PMID 27681418)
- AABR07039356.1 (Hrasl1) stimulates Rps6ka6 (PMID 27681418)
- Rps6ka6 inhibits Tsc2:Tsc1 complex (PMID 27681418)
- Tsc2:Tsc1 complex inhibits Rheb (PMID 27681418)
- Rheb stimulates Rptor:Mlst8:Mtor complex (PMID 27681418)
- Rptor:Mlst8:Mtor complex stimulates Rps6kb1 (PMID 27681418)
- Rps6kb1 stimulates S6 (PMID 27681418)
- S6 stimulates Ucp1 [nucleus] (PMID 27681418)
- S6 stimulates Fgf21 [nucleus] (PMID 27681418)
- Kdm3b [nucleus] -- Actl6b [nucleus] (PMID 27693079)
- Plin1 [vesicle] stimulates Nhsl1 [vesicle]
- Zfp516 [nucleus] stimulates Ucp1 [nucleus] (PMID 27693079)
- TG [vesicle] stimulates DG [vesicle] + FFA (catalysed by Pnpla2 [vesicle]; PMID 24872083)
- DG [vesicle] stimulates MG + FFA (catalysed by Nhsl1 [vesicle]; PMID 24872083)
- MG stimulates Glycerol + FFA (catalysed by Mgll; PMID 24872083)
- Glycerol binds Aqp7 (PMID 24463099)
- Aqp7 leads to To liver (PMID 24463099)
- Pparg:Actl6b complex stimulates Ucp1 [nucleus] (PMID 27693079)
- Secisbp2l:tRNAsec complex -> Production of DIO1, DIO2 and DIO3 (transcription/translation) (PMID 21511232)
- FFA stimulates Ucp1 [mitochondria] (PMID 25390014)
- FFA binds [TCA cycle] [mitochondria] (PMID 25390014)
- [TCA cycle] [mitochondria] stimulates [Oxidative phosphorylation] [mitochondria] (PMID 25390014)
- [Oxidative phosphorylation] [mitochondria] leads to H⁺ [mitochondria] (PMID 25390014)
- H⁺ [mitochondria] binds Ucp1 [mitochondria]
- ANP binds Npr1 (PMID 24820868)
- Npr1 stimulates cGMP (PMID 24820868)
- cGMP binds Prkg2 (PMID 24820868)
- Prkg2 stimulates Plin1 [vesicle] (PMID 24872083)
- Prkg2 stimulates Nhsl1 [vesicle] (PMID 24872083)
- Prkg2 stimulates Mapk14 (PMID 24820868)
- Akt1s1 inhibits Rptor:Mlst8:Mtor complex (PMID 27681418)
- Nppb binds Npr1 (PMID 24820868)
- Na⁺ binds Slc5a5
- Slc5a5 leads to Na⁺
- Slc5a5 leads to iodide (PMID 19196800)
- iodide binds Slc26a4 (PMID 19196800)
- Slc26a4 leads to iodide (PMID 19196800)
- iodide binds TG bound MIT and DIT (PMID 20167242)
- TG bound MIT and DIT binds TG bound MIT, DIT, T3 and T4 (PMID 20167242)
- TG bound MIT, DIT, T3 and T4 leads to TG bound MIT, DIT, T3 and T4 [vesicle] (PMID 20167242)
- TG bound MIT, DIT, T3 and T4 [vesicle] cleaves DIT (PMID 20167242)
- TG bound MIT, DIT, T3 and T4 [vesicle] cleaves T4 (PMID 20167242)
- TG bound MIT, DIT, T3 and T4 [vesicle] cleaves T3 (PMID 20167242)
- DIT cleaves iodide (catalysed by Iyd; PMID 20167242)
- iodide leads to iodide
- T4 is converted to T3 (catalysed by Dio2, Dio1; PMID 27351946)
- T4 binds Slc16a2 (PMID 8222576)
- T3 binds Slc16a2 (PMID 8222576)
- Slc16a2 leads to Albumin bound T3
- Slc16a2 leads to Albumin bound T4
- Glutathione metabolism leads to NADPH (PMID 27449104)
- NADPH is converted to NADP+
- oxygen is converted to H2O2
- H2O2 binds TG bound MIT and DIT (catalysed by Tpo; PMID 20167242)
- iodide binds Slc5a5 (PMID 19196800)
- Sos1 binds Grb2 (PMID 27681418)
- MIT cleaves iodide (catalysed by Iyd; PMID 20167242)
- Thra binds Rxra:T3:Thrb complex (PMID 17574003, 18329679)
- Rxra:T3:Thrb complex stimulates Wnt4 [nucleus] (PMID 11533250)
- Rxra:T3:Thrb complex stimulates Notch1 [nucleus] (PMID 25330987)
- Wnt4 [nucleus] leads to [Wnt signaling] [nucleus] (PMID 11533250)
- [Wnt signaling] [nucleus] leads to Cell proliferation [nucleus] (PMID 11533250)
- Notch1 [nucleus] leads to [NOTCH signaling] [nucleus] (PMID 25330987)
- [NOTCH signaling] [nucleus] leads to Cell differentiation [nucleus] (PMID 25330987)
- Thrb stimulates Pik3ca
- Thrb binds Rxra:T3:Thrb complex
- Pik3ca stimulates PIP3 (PMID 18329679)
- PIP3 stimulates Akt3 (PMID 18329679)
- Akt3 inhibits Gsk3b (PMID 18467435)
- Akt3 stimulates Mdm2 (PMID 18329679)
- Akt3 inhibits Tsc2 (PMID 12172553)
- Akt3 stimulates Tbc1d4 (PMID 15971998)
- Akt3 stimulates Pfkfb2 (PMID 28235572)
- Akt3 inhibits Bad (PMID 9346240)
- Akt3 inhibits Foxo1 (PMID 21440011)
- Akt3 inhibits Casp9 (PMID 31076567)
- Gsk3b inhibits B-Catenin (PMID 18467435)
- B-Catenin stimulates Wnt4 [nucleus] (PMID 11533250)
- Mdm2 inhibits Tp53 (PMID 18329679)
- Tp53 leads to [Cell cycle arrest] (PMID 18329679)
- Tsc2 inhibits Rheb (PMID 12172553)
- Rheb stimulates Mtor (PMID 12172553)
- Mtor leads to [Cell growth, proliferation and protein synthesis] (PMID 12172553)
- Tbc1d4 leads to [Glucose transport] (PMID 15971998)
- Pfkfb2 leads to [Glucose metabolism] (PMID 28235572)
- Bad leads to [Cell survival] (PMID 9346240, 21440011)
- Foxo1 leads to [Cell survival] (PMID 9346240, 21440011)
- Casp9 leads to [Cell survival] (PMID 9346240, 21440011)
- TTR bound T4 leads to T4
- TTR bound T4 leads to T4 (PMID 29997323)
- T4 binds Slco1c1 (PMID 17574010)
- Slco1c1 leads to T4 (PMID 17574010)
- T4 is converted to T3 (catalysed by Dio2; PMID 17574010)
- T3 binds Thra:Rxra:T3 complex (PMID 17574010)
- Thra:Rxra:T3 complex stimulates Proliferative signalling
- T4 binds Itgb3:Itgav complex (PMID 20051527)
- Itgb3:Itgav complex stimulates AABR07039356.1 (Hrasl1) (PMID 18329679)
- Itgb3:Itgav complex stimulates PLC (PMID 18329679)
- AABR07039356.1 (Hrasl1) stimulates Raf1 (PMID 18329679)
- Raf1 stimulates Map2k1 (PMID 18329679)
- Map2k1 stimulates Mapk1 (PMID 18329679)
- Mapk1 binds Rxra:T3:Thrb complex
- PLC stimulates IP3
- PLC stimulates DAG [endoplasmic reticulum] (PMID 18329679)
- IP3 stimulates Itpr2 [endoplasmic reticulum] (PMID 18329679)
- Itpr2 [endoplasmic reticulum] stimulates Ca²⁺ (PMID 18329679)
- Ca²⁺ stimulates PKC (PMID 18329679)
- PKC stimulates Mapk1 (PMID 18329679)
- DAG [endoplasmic reticulum] binds PKC (PMID 18329679)
- TTR bound T3 leads to T3 (PMID 17574010)
- TTR bound T3 leads to T3 (PMID 29997323)
- T3 binds Slc16a2 (PMID 17574010)
- Slc16a2 leads to T3 (PMID 17574010)
- T3 is converted to T2 (catalysed by Dio3; PMID 17574010)
- Thra:Rxra:T3 complex stimulates Proliferative signalling (PMID 17574010)
- T3 binds Slc16a2
- T3 binds Slc16a2 [vesicle]
- Slc16a2 inhibits Mc4r (PMID 29997323)
- Slc16a2 stimulates Agrp:Npy complex (PMID 29997323)
- Slc16a2 inhibits Hypothalamic AMPK (PMID 20802499)
- Slc16a2 stimulates [mTOR]
- Mc4r stimulates PVN [vesicle]
- PVN [vesicle] stimulates Trh (PMID 29997323)
- Trh stimulates Anterior pituitary [vesicle] (PMID 29997323)
- Anterior pituitary [vesicle] leads to Tshb (PMID 21448409)
- Tshb stimulates TSHR (Tshr-ps1) (PMID 21448409)
- TSHR (Tshr-ps1) stimulates Adcy8 (PMID 20378719)
- TSHR (Tshr-ps1) stimulates PLC (PMID 20378719)
- Adcy8 stimulates cAMP (PMID 20378719)
- cAMP binds Prkaca (PMID 20378719)
- Prkaca stimulates Ttf1 [nucleus] (PMID 11149600)
- Prkaca stimulates Ttf2 [nucleus] (PMID 16428285)
- Ttf1 [nucleus] leads to Growth Differentiation TH production [nucleus]
- Growth Differentiation TH production [nucleus] -> Tg (transcription/translation) (PMID 16870170)
- Tg binds TG bound MIT and DIT (PMID 20167242)
- Ttf2 [nucleus] leads to Growth Differentiation TH production [nucleus]
- PLC stimulates DAG (PMID 20378719)
- PLC stimulates IP3 (PMID 17666482)
- DAG binds PKC (PMID 20378719)
- PKC stimulates Pax8 [nucleus] (PMID 28322461)
- PKC stimulates CREB (Creb3) [nucleus] (PMID 17452290)
- PKC stimulates Duox2 (PMID 21683758)
- Pax8 [nucleus] leads to Growth Differentiation TH production [nucleus]
- CREB (Creb3) [nucleus] leads to Growth Differentiation TH production [nucleus]
- IP3 binds Itpr2 [endoplasmic reticulum] (PMID 17666482)
- Itpr2 [endoplasmic reticulum] stimulates Ca²⁺ (PMID 17666482)
- Duox2 needs Ca²⁺ (PMID 21683758)
- Agrp:Npy complex inhibits Mc4r (PMID 29997323)
- Hypothalamic AMPK inhibits Norepinephrine (PMID 20802499)
- [mTOR] inhibits Pomc [vesicle] (PMID 29997323)
- Pomc [vesicle] stimulates Mc4r (PMID 29997323)
- Slc16a2 [vesicle] leads to T3 [vesicle]
- T3 [vesicle] inhibits Anterior pituitary [vesicle]
- T3 binds Slc16a10 (PMID 23045339)
- T3 binds Itgb3:Itgav complex (PMID 20051527)
- Slc16a10 leads to T3:Thra complex (PMID 23045339)
- Slc16a10 leads to T3:Thrb complex (PMID 23045339)
- Itgb3:Itgav complex stimulates Src (PMID 18329679)
- Src stimulates Pik3ca (PMID 18329679)
- TBG bound T4 leads to T4 (PMID 29997323)
- T4 binds Slc16a2 (PMID 29997323)
- Slc16a2 leads to T4 (PMID 29997323)
- T4 is converted to T3 (catalysed by Dio2; PMID 27351946)
- T3 binds Thra:Rxra:T3 complex
- Thra:Rxra:T3 complex stimulates Mafa (PMID 26207953)
- Mafa stimulates B cell maturation (PMID 26207953)
- B cell maturation leads to Insulin secretion (PMID 26207953)
- Insulin secretion inhibits TSHR (Tshr-ps1) (PMID 26207953)
- TBG bound T3 leads to T3 (PMID 29997323)
- T3 binds Slc16a2 (PMID 29997323)
- Slc16a2 binds Thra:Rxra:T3 complex (PMID 29997323)
- cAMP binds Prkaca (PMID 22653837)
- Prkaca stimulates Map2k1 (PMID 22653837)

Members (91): Pomc, Prkg2, Tbc1d4, Slc26a4, Prdm16, Atf2, Pax8, Notch1, Dio1, Fgf21, Slc16a2, Zfp516, Grb2, Adcy3, Tsc2, Rps6kb1, Itgb3, Creb3, Rheb, Mdm2, Mapkapk3, Nppb, Mafa, Foxo1, Gsk3b, Shh, Npr1, Pparg, Thra, Slco1c1, B-Catenin, Map4k5, Tshr-ps1, Ucp1, Nhsl1, Map2k1, Bad, Ttf1, Mapk1, Secisbp2l, Wnt4, Hrasl1, Frs2, Akt3, Tg, Agrp, Kdm3b, Raf1, Plin1, Aqp7, Tsc1, Mapk14, Mgll, Itgav, Slc16a10, Itpr2, Duoxa2, Rptor, Sirt6, Src, Mlst8, Tpo, Slc5a5, FGFR1, Tshb, Kdm1a, Pfkfb2, Pnpla2, Iyd, Akt1s1, Duox2, Prkaca, Klb, Rxra, Mc4r, Casp9, Adcy8, Mtor, Ppargc1a, Adrb3, Ttf2, Trh, Actl6b, Pik3ca, Tp53, Thrb, Sos1, Rps6ka6, Npy, Dio2, Dio3

Compounds: iodide (CHEBI:16382), T3 (CHEBI:18258), MIT (CHEBI:25400), T4 (CHEBI:18332), DAG (CHEBI:18035), Norepinephrine (CHEBI:33569), TBG bound T4 (CHEBI:75602), NADP+ (CHEBI:18009), TG (CHEBI:17855), cAMP (CHEBI:17489), H⁺ (CHEBI:15378), IP3 (CHEBI:16595), FFA (CHEBI:35366), tRNAsec (CHEBI:29264), Na⁺ (CHEBI:29101), PIP3 (CHEBI:16618), H2O2 (CHEBI:16240), NADPH (CHEBI:16474), cGMP (CHEBI:16356), Albumin bound T4 (CHEBI:18332), TTR bound T4 (CHEBI:18332), Glycerol (CHEBI:17754), oxygen (CHEBI:25805), Hypothalamic AMPK (CHEBI:85053), Ca²⁺ (CHEBI:29108), TBG bound T3 (CHEBI:18258), Albumin bound T3 (CHEBI:18258), TTR bound T3 (CHEBI:18258), DG (CHEBI:18035), MG (CHEBI:17408), T2 (CHEBI:89575), DIT (CHEBI:23796)

Linked pathways: Cell cycle arrest; Cell survival; mTOR; Glucose transport; MAPK signalling; Cell growth, proliferation and protein synthesis; NOTCH signaling; TCA cycle; Wnt signaling; Inflammation; Oxidative phosphorylation; Glucose metabolism
Diagram labels: Legend; Nodes; Translocation; Nucleus; mim-inhibition; Gene product; Data node for a gene or its product; Hypothalamus; Preoptic area; AHN; mim-catalyzation; TRE; Data node for a metabolite; Metabolite; mim-conversion; mim-stimulation; mim-binding; Glial cell; Pathway; Data node for a pathway; Neuron; ARC; mim-cleavage; Sympathetic nervous system; Gs stimulation; phosphorylation; Lipid droplet; Lipolysis; Gq stimulation; FFA; Apical membrane; Spontaneous crosslinking; Basal membrane; Adipose tissue; Proteolytic cleavage; Endocytose; Thyroid follicular cell; Follicular lumen; Blood; Pancreas; Liver
References:
- Huang H et al. (2017) Iodinated TG in Thyroid Follicular Lumen Regulates TTF-1 and PAX8 Expression via TSH/TSHR Signaling Pathway. J Cell Biochem. PMID 28322461
- López M et al. (2010) Hypothalamic AMPK and fatty acid metabolism mediate thyroid regulation of energy balance. Nat Med. PMID 20802499
- Fenzl A et al. (2014) Brown adipose tissue and thermogenesis. Horm Mol Biol Clin Investig. PMID 25390014
- Cheng SY et al. (2010) Molecular aspects of thyroid hormone actions. Endocr Rev. PMID 20051527
- Song H et al. (2006) Bifurcation and singularity analysis of a molecular network for the induction of long-term memory. Biophys J. PMID 16428285
- Fernandez-Marcos PJ et al. (2016) NADPH: new oxygen for the ROS theory of aging. Oncotarget. PMID 27449104
- Mao LM et al. . PMID 15
- Dumitrescu AM et al. (2011) Inherited defects of thyroid hormone metabolism. Ann Endocrinol (Paris). PMID 21511232
- Kouidhi S et al. (2018) Integrating Thyroid Hormone Signaling in Hypothalamic Control of Metabolism: Crosstalk Between Nuclear Receptors. Int J Mol Sci. PMID 29997323
- Dentice M et al. (2007) Sonic hedgehog-induced type 3 deiodinase blocks thyroid hormone action enhancing proliferation of normal and malignant keratinocytes. Proc Natl Acad Sci U S A. PMID 17720805
- Bartalena L et al. (1993) Thyroid hormone transport proteins. Clin Lab Med. PMID 8222576
- Villarroya F et al. (2017) Transcriptional regulation of the uncoupling protein-1 gene. Biochimie. PMID 27693079
- Chen J et al. (2019) A functional CRISPR/Cas9 screen identifies kinases that modulate FGFR inhibitor response in gastric cancer. Oncogenesis. PMID 31076567
- Schwartz CE et al. . PMID 17574010
- Gałecka E et al. (2016) Polymorphisms of iodothyronine deiodinases (DIO1, DIO3) genes are not associated with recurrent depressive disorder. Pharmacol Rep. PMID 27351946
- Robidoux J et al. (2005) Selective activation of mitogen-activated protein (MAP) kinase kinase 3 and p38alpha MAP kinase is essential for cyclic AMP-dependent UCP1 expression in adipocytes. Mol Cell Biol. PMID 15964803
- Simonides WS et al. (2008) Hypoxia-inducible factor induces local thyroid hormone inactivation during hypoxic-ischemic disease in rats. J Clin Invest. PMID 18259611
- Kooijman S et al. (2015) Neuronal Control of Brown Fat Activity. Trends Endocrinol Metab. PMID 26482876
- Feliciello A et al. (2000) Thyroid transcription factor 1 phosphorylation is not required for protein kinase A-dependent transcription of the thyroglobulin promoter. Cell Growth Differ. PMID 11149600
- Schakman O et al. (2008) Role of Akt/GSK-3beta/beta-catenin transduction pathway in the muscle anti-atrophy action of insulin-like growth factor-I in glucocorticoid-treated rats. Endocrinology. PMID 18467435
- Song Y et al. (2007) Roles of hydrogen peroxide in thyroid physiology and disease. J Clin Endocrinol Metab. PMID 17666482
- Houddane A et al. (2017) Role of Akt/PKB and PFKFB isoenzymes in the control of glycolysis, cell proliferation and protein synthesis in mitogen-stimulated thymocytes. Cell Signal. PMID 28235572
- Rokita SE et al. (2010) Efficient use and recycling of the micronutrient iodide in mammals. Biochimie. PMID 20167242
- Spirli C et al. (2012) Cyclic AMP/PKA-dependent paradoxical activation of Raf/MEK/ERK signaling in polycystin-2 defective mice treatedwith sorafenib. Hepatology. PMID 22653837
- Ahad F et al. . PMID 21448409
- Zhang X et al. (2011) Akt, FoxO and regulation of apoptosis. Biochim Biophys Acta. PMID 21440011
- Lebeck J (2014) Metabolic impact of the glycerol channelsAQP7 and AQP9 in adipose tissue and liver. J Mol Endocrinol. PMID 24463099
- Hondares E et al. (2011) Thermogenic activation induces FGF21 expression and release in brown adipose tissue. J Biol Chem. PMID 21317437
- Miller LD et al. (2001) Silencing of Wnt signaling and activation of multiple metabolic pathways in response to thyroid hormone-stimulated cell proliferation. Mol Cell Biol. PMID 11533250
- Mîinea CP et al. (2005) AS160, the Akt substrate regulating GLUT4 translocation, has a functional Rab GTPase-activating protein domain. Biochem J. PMID 15971998
- Mao LM et al. (2007) Protein kinase C-regulated cAMP response element-binding protein phosphorylation in cultured rat striatal neurons. Brain Res Bull. PMID 17452290
- Mariotta L et al. (2012) T-type amino acid transporter TAT1 (Slc16a10) is essential for extracellular aromatic amino acid homeostasis control. J Physiol. PMID 23045339
- Datta SR et al. (1997) Akt phosphorylation of BAD couples survival signals to the cell-intrinsic death machinery. Cell. PMID 9346240
- Oetting A et al. (2007) New insights into thyroid hormone action. Best Pract Res Clin Endocrinol Metab. PMID 17574003
- Cvoro A et al. (2015) A thyroid hormone receptor/KLF9 axis in human hepatocytes and pluripotent stem cells. Stem Cells. PMID 25330987
- Rivolta CM et al. (2006) Molecular advances in thyroglobulin disorders. Clin Chim Acta. PMID 16870170
- Calebiro D et al. (2010) Imaging of persistent cAMP signaling byinternalized G protein-coupled receptors. J Mol Endocrinol. PMID 20378719
- Davis PJ et al. (2008) Promotion by thyroid hormone of cytoplasm-to-nucleus shuttling of thyroid hormone receptors. Steroids. PMID 18329679
- Cheng AW et al. (2012) DIO2 modifies inflammatory responses in chondrocytes. Osteoarthritis Cartilage. PMID 22353746
- Massart C et al. (2011) Cell biology of H2O2 generation in the thyroid: investigation of the control of dual oxidases (DUOX) activity in intact ex vivo thyroid tissue and cell lines. Mol Cell Endocrinol. PMID 21683758
- Aguayo-Mazzucato C et al. (2015) MAFA and T3 Drive Maturation of Both Fetal Human Islets and Insulin-Producing Cells Differentiated From hESC. J Clin Endocrinol Metab. PMID 26207953
- Frühbeck G et al. (2014) Regulation of adipocyte lipolysis. Nutr Res Rev. PMID 24872083
- Bizhanova A et al. (2009) Minireview: The sodium-iodide symporter NIS and pendrin in iodide homeostasis of the thyroid. Endocrinology. PMID 19196800
- Zois NE et al. (2014) Natriuretic peptides in cardiometabolic regulation and disease. Nat Rev Cardiol. PMID 24820868
- Contreras C et al. (2017) Traveling from the hypothalamus to the adipose tissue: The thermogenic pathway. Redox Biol. PMID 28448947
- Minard AY et al. (2016) mTORC1 Is a Major Regulatory Node in the FGF21 Signaling Network in Adipocytes. Cell Rep. PMID 27681418
- Inoki K et al. (2002) TSC2 is phosphorylated and inhibited by Akt and suppresses mTOR signalling. Nat Cell Biol. PMID 12172553
- Yao L et al. . PMID 28723567